GMP biosynthesis in Bartonella schoenbuchensis m07a

Class: Purine metabolism. Proteins placed by automatic annotation (unreviewed entries).

Sub-pathway: GMP from XMP (L-Gln route)
Step 1 of 1: GMP synthase (glutamine-hydrolyzing) (EC 6.3.5.2). Genes: guaA (m07a_02720, N6VK17)
  XMP + L-glutamine + ATP + H2O = GMP + L-glutamate + AMP + diphosphate + 2 H(+) [RHEA:11680]
